Ubiquinone and other terpenoid-quinone biosynthesis - Mycetohabitans endofungorum B60
KEGG pathway menf00130
Organism: Mycetohabitans endofungorum B60
Genes are placed on KEGG's reference pathway by orthology. The organism may not use every step.
Only part of this genome's gene assignments is listed here.
Class: Metabolism > Metabolism of cofactors and vitamins

Reactions:
- Phylloquinone => Phylloquinol. Phylloquinone + NADH + H+ <=> Phylloquinol + NAD+ (R03816, EC 1.6.5.2). Catalysed by NAD(P)H dehydrogenase (quinone): wrbA (IHE33_04880).
- Menaquinone => Menaquinol. Menaquinone + H+ + NADH <=> Menaquinol + NAD+ (R02964, EC 1.6.5.2). Catalysed by NAD(P)H dehydrogenase (quinone): wrbA.
